Organism: Lachnospira eligens ATCC 27750. Proteins placed by automatic annotation (unreviewed entries).

Sub-pathway: (S)-lactate from pyruvate
Step 1 of 1: L-lactate dehydrogenase (EC 1.1.1.27). Genes: ldh (EUBELI_20026, C4Z795)
  (S)-lactate + NAD(+) = pyruvate + NADH + H(+) [RHEA:23444]

Pathway: pyruvate fermentation to lactate (fermentation) in Lachnospira eligens ATCC 27750.
